Tricarboxylic acid cycle in Haloarcula hispanica N601

Class: Carbohydrate metabolism. Proteins placed by automatic annotation (unreviewed entries).

Sub-pathway: (S)-malate from fumarate
Step 1 of 1: fumarate hydratase (EC 4.2.1.2). Genes: fumC (HISP_04080, V5TL29)
  (S)-malate = fumarate + H2O [RHEA:12460]

Sub-pathway: isocitrate from oxaloacetate
Step 1 of 2: citrate synthase (unknown stereospecificity) (EC 2.3.3.16); citrate (Si)-synthase (EC 2.3.3.1). Genes: HISP_14955 (V5TRM9)
  oxaloacetate + acetyl-CoA + H2O = citrate + CoA + H(+) [RHEA:16845]

Sub-pathway: succinate from succinyl-CoA (ligase route)
Step 1 of 1: succinate--CoA ligase (ADP-forming) (EC 6.2.1.5); succinate--CoA ligase (GDP-forming) (EC 6.2.1.4). Genes: sucC (HISP_05975, V5TLQ2), sucD (HISP_05970, V5TM13)
  succinate + ATP + CoA = succinyl-CoA + ADP + phosphate [RHEA:17661]
  GTP + succinate + CoA = succinyl-CoA + GDP + phosphate [RHEA:22120]
